L-kynurenine degradation in Streptomyces griseus subsp. griseus NBRC 13350

Class: Amino-acid degradation. Proteins placed by automatic annotation (unreviewed entries).

Sub-pathway: L-alanine and anthranilate from L-kynurenine
Step 1 of 1: kynureninase (EC 3.7.1.3). Genes: kynU (SGR_3413, B1VMD2)
  3-hydroxy-L-kynurenine + H2O = 3-hydroxyanthranilate + L-alanine + H(+) [RHEA:25143]
  L-kynurenine + H2O = anthranilate + L-alanine + H(+) [RHEA:16813]
